Arginine biosynthesis - Ottowia oryzae
KEGG pathway otk00220
Organism: Ottowia oryzae (Prokaryotes > Bacteria > Betaproteobacteria > Ottowia)
Projected from a reference pathway through KEGG orthologs, so not all of it need apply to this organism.
Class: Metabolism > Amino acid metabolism

Ornithine biosynthesis, glutamate => ornithine (module M00028, complete in this genome)
(1) L-Glutamate => N-Acetyl-L-glutamate. Acetyl-CoA + L-Glutamate <=> CoA + N-Acetyl-L-glutamate (R00259, EC 2.3.1.1). Catalysed by glutamate N-acetyltransferase / amino-acid N-acetyltransferase: argJ (C6570_17535); amino-acid N-acetyltransferase: C6570_11420.
(2) N-Acetyl-L-glutamate => N-Acetyl-L-glutamate 5-phosphate. ATP + N-Acetyl-L-glutamate <=> ADP + N-Acetyl-L-glutamate 5-phosphate (R02649, EC 2.7.2.8). Catalysed by acetylglutamate kinase: argB (C6570_00715).
(3) N-Acetyl-L-glutamate 5-phosphate => N-Acetyl-L-glutamate 5-semialdehyde. N-Acetyl-L-glutamate 5-semialdehyde + Orthophosphate + NADP+ <=> N-Acetyl-L-glutamate 5-phosphate + NADPH + H+ (R03443, EC 1.2.1.38). Catalysed by N-acetyl-gamma-glutamyl-phosphate reductase: argC (C6570_03695).
(4) N-Acetyl-L-glutamate 5-semialdehyde => N-Acetylornithine. N-Acetylornithine + 2-Oxoglutarate <=> N-Acetyl-L-glutamate 5-semialdehyde + L-Glutamate (R02283, EC 2.6.1.11). Catalysed by acetylornithine/N-succinyldiaminopimelate aminotransferase: C6570_12655.
(5) N-Acetylornithine => L-Ornithine. N-Acetylornithine + H2O <=> Acetate + L-Ornithine (R00669, EC 3.5.1.16). Catalysed by acetylornithine deacetylase: argE (C6570_06330). Alternatively: N-Acetylornithine + L-Glutamate <=> L-Ornithine + N-Acetyl-L-glutamate (R02282, EC 2.3.1.35). Catalysed by glutamate N-acetyltransferase / amino-acid N-acetyltransferase: argJ.

Arginine biosynthesis, ornithine => arginine (module M00844, complete in this genome)
(1) Carbamoyl phosphate + L-Ornithine => L-Citrulline. Carbamoyl phosphate + L-Ornithine <=> Orthophosphate + L-Citrulline (R01398, EC 2.1.3.3). Catalysed by ornithine carbamoyltransferase: argF (C6570_12660).
(2) L-Citrulline + L-Aspartate => N-(L-Arginino)succinate. ATP + L-Citrulline + L-Aspartate <=> AMP + Diphosphate + N-(L-Arginino)succinate (R01954, EC 6.3.4.5). Catalysed by argininosuccinate synthase: C6570_05215.
(3) N-(L-Arginino)succinate => L-Arginine + Fumarate. N-(L-Arginino)succinate <=> Fumarate + L-Arginine (R01086, EC 4.3.2.1). Catalysed by argininosuccinate lyase: argH (C6570_10890).

Ornithine-ammonia cycle (module M00978, partly present)
(1) Ammonia => L-Glutamine. ATP + L-Glutamate + Ammonia <=> ADP + Orthophosphate + L-Glutamine (R00253, EC 6.3.1.2). Catalysed by glutamine synthetase: glnA (C6570_15295).
(2) L-Glutamine => Carbamoyl phosphate. 2 ATP + L-Glutamine + HCO3- + H2O <=> 2 ADP + Orthophosphate + L-Glutamate + Carbamoyl phosphate (R00575, EC 6.3.5.5). Catalysed by carbamoyl-phosphate synthase large subunit: carB (C6570_13970); carbamoyl-phosphate synthase small subunit: C6570_13990.
(3) Carbamoyl phosphate => L-Citrulline. Reaction R01398 (argF), as in step 1 of module M00844.
(4) L-Citrulline => N-(L-Arginino)succinate. Reaction R01954 (C6570_05215), as in step 2 of module M00844.
(5) N-(L-Arginino)succinate => L-Arginine. Reaction R01086 (argH), as in step 3 of module M00844.
(6) L-Arginine => CO2 + Ammonia. Reaction R13308. No gene is listed for this step.

Further reactions
  N-Acetyl-L-citrulline => L-Citrulline. N-Acetyl-L-citrulline + H2O <=> Acetate + L-Citrulline (R09107, EC 3.5.1.16). Catalysed by acetylornithine deacetylase: argE.
  L-Arginine => L-Ornithine + Urea. L-Arginine + H2O <=> L-Ornithine + Urea (R00551, EC 3.5.3.1). Catalysed by arginase: rocF (C6570_03380).
  L-Glutamate <=> Ammonia. L-Glutamate + NAD+ + H2O <=> 2-Oxoglutarate + Ammonia + NADH + H+ (R00243, EC 1.4.1.3). Catalysed by glutamate dehydrogenase (NAD(P)+): C6570_03065.
  L-Glutamate <=> Ammonia. L-Glutamate + NADP+ + H2O <=> 2-Oxoglutarate + Ammonia + NADPH + H+ (R00248, EC 1.4.1.3, 1.4.1.4). Catalysed by glutamate dehydrogenase (NAD(P)+): C6570_03065; glutamate dehydrogenase (NADP+): C6570_17645.
  L-Glutamine => Ammonia. L-Glutamine + H2O <=> L-Glutamate + Ammonia (R00256, EC 3.5.1.2, 3.5.1.38, 6.3.5.5). Catalysed by glutaminase: C6570_10415; carbamoyl-phosphate synthase large subunit: carB; carbamoyl-phosphate synthase small subunit: C6570_13990; glutamin-(asparagin-)ase: C6570_11915, C6570_15760.
  Urea => Ammonia + HCO3-. Urea + 2 H2O <=> HCO3- + 2 Ammonia (R13420, EC 3.5.1.5). Catalysed by urease subunit alpha: ureC (C6570_08005); urease subunit beta: C6570_08000; urease subunit gamma: C6570_07990.
  2-Oxoglutarate => L-Glutamate. L-Alanine + 2-Oxoglutarate <=> Pyruvate + L-Glutamate (R00258, EC 2.6.1.2). Catalysed by alanine-synthesizing transaminase: C6570_08530.

Modules complete in this genome
  Ornithine biosynthesis, glutamate => ornithine (M00028)
  Arginine biosynthesis, ornithine => arginine (M00844)
